A KEGG organism pathway
Organism: Nitrosarchaeum sp. AC2 (Prokaryotes > Archaea > Nitrososphaerota > Nitrosarchaeum)
The steps and any description are KEGG's general ones. This genome's genes are matched to them by orthology.

Reaction sequence 1
(1) UMP <=> UDP. ATP + UMP <=> ADP + UDP (R00158, EC 2.7.4.22). Catalysed by uridylate kinase: pyrH (DSQ20_09680).
(2) UDP <=> UTP. ATP + UDP <=> ADP + UTP (R00156, EC 2.7.4.6). Catalysed by nucleoside-diphosphate kinase: DSQ20_01380.
(3) UTP => CTP. ATP + UTP + Ammonia <=> ADP + Orthophosphate + CTP (R00571, EC 6.3.4.2). Catalysed by CTP synthase: pyrG (DSQ20_04060). Alternatively: ATP + UTP + L-Glutamine + H2O <=> ADP + Orthophosphate + CTP + L-Glutamate (R00573, EC 6.3.4.2). Catalysed by CTP synthase: pyrG.
(4) CTP <=> CDP. ATP + CDP <=> ADP + CTP (R00570, EC 2.7.4.6). Catalysed by nucleoside-diphosphate kinase: DSQ20_01380.

Reaction sequence 2 (genes listed for only part of it)
(1) L-Glutamine => Carbamoyl phosphate. 2 ATP + L-Glutamine + HCO3- + H2O <=> 2 ADP + Orthophosphate + L-Glutamate + Carbamoyl phosphate (R00575, EC 6.3.5.5). Catalysed by carbamoyl-phosphate synthase large subunit: DSQ20_06775; carbamoyl-phosphate synthase small subunit: DSQ20_06780.
(2) Carbamoyl phosphate => N-Carbamoyl-L-aspartate. Carbamoyl phosphate + L-Aspartate <=> Orthophosphate + N-Carbamoyl-L-aspartate (R01397, EC 2.1.3.2). Catalysed by aspartate carbamoyltransferase catalytic subunit: DSQ20_09575; aspartate carbamoyltransferase regulatory subunit: DSQ20_09580.
(3) N-Carbamoyl-L-aspartate <=> (S)-Dihydroorotate. Reaction R01993. No gene is listed for this step.
(4) (S)-Dihydroorotate <=> Orotate. (S)-Dihydroorotate + NAD+ <=> Orotate + H+ + NADH (R01869, EC 1.3.1.14). Catalysed by dihydroorotate dehydrogenase electron transfer subunit: DSQ20_08205; dihydroorotate dehydrogenase (NAD+) catalytic subunit: DSQ20_08210.
(5) Orotate + 5-Phospho-alpha-D-ribose 1-diphosphate <=> Orotidine 5'-phosphate. Orotidine 5'-phosphate + Diphosphate <=> Orotate + 5-Phospho-alpha-D-ribose 1-diphosphate (R01870, EC 2.4.2.10). Catalysed by orotate phosphoribosyltransferase: DSQ20_01695.
(6) Orotidine 5'-phosphate => UMP. Orotidine 5'-phosphate <=> UMP + CO2 (R00965, EC 4.1.1.23). Catalysed by orotidine-5'-phosphate decarboxylase: DSQ20_08350.

Reaction sequence 3
(1) ADP => dADP. dADP + Thioredoxin disulfide + H2O <=> Thioredoxin + ADP (R02017, EC 1.17.4.1). Catalysed by ribonucleoside-diphosphate reductase alpha chain: DSQ20_09445.
(2) dADP => dATP. ATP + dADP <=> ADP + dATP (R01137, EC 2.7.4.6). Catalysed by nucleoside-diphosphate kinase: DSQ20_01380.
(3) New starting compound: GDP => dGDP. dGDP + Thioredoxin disulfide + H2O <=> GDP + Thioredoxin (R02019, EC 1.17.4.1). Catalysed by ribonucleoside-diphosphate reductase alpha chain: DSQ20_09445.
(4) dGDP => dGTP. ATP + dGDP <=> ADP + dGTP (R01857, EC 2.7.4.6). Catalysed by nucleoside-diphosphate kinase: DSQ20_01380.
(5) New starting compound: CDP => dCDP. dCDP + Thioredoxin disulfide + H2O <=> Thioredoxin + CDP (R02024, EC 1.17.4.1). Catalysed by ribonucleoside-diphosphate reductase alpha chain: DSQ20_09445.
(6) dCDP <=> dCTP. ATP + dCDP <=> ADP + dCTP (R02326, EC 2.7.4.6). Catalysed by nucleoside-diphosphate kinase: DSQ20_01380.
(7) New starting compound: UDP => dUDP. dUDP + Thioredoxin disulfide + H2O <=> Thioredoxin + UDP (R02018, EC 1.17.4.1). Catalysed by ribonucleoside-diphosphate reductase alpha chain: DSQ20_09445.
(8) dUDP <=> dUTP. ATP + dUDP <=> ADP + dUTP (R02331, EC 2.7.4.6). Catalysed by nucleoside-diphosphate kinase: DSQ20_01380.

Further reactions
- 5,6-Dihydrouracil <=> 3-Ureidopropionate. 5,6-Dihydrouracil + H2O <=> 3-Ureidopropionate (R02269, EC 3.5.2.2). Catalysed by dihydropyrimidinase: DSQ20_01320.
- (R)-5,6-Dihydrothymine <=> (R)-3-Ureidoisobutyrate. (R)-5,6-Dihydrothymine + H2O <=> (R)-3-Ureidoisobutyrate (R03055, EC 3.5.2.2). Catalysed by dihydropyrimidinase: DSQ20_01320.
- dTMP => dTDP. ATP + dTMP <=> ADP + dTDP (R02094, EC 2.7.4.9). Catalysed by dTMP kinase: tmk (DSQ20_09690).
- dTDP <=> dTTP. ATP + dTDP <=> ADP + dTTP (R02093, EC 2.7.4.6). Catalysed by nucleoside-diphosphate kinase: DSQ20_01380.
- dUMP => dUDP. ATP + dUMP <=> ADP + dUDP (R02098, EC 2.7.4.9). Catalysed by dTMP kinase: tmk.
- UTP => dUTP. UTP + Formate <=> dUTP + CO2 + H2O (R11635, EC 1.1.98.6). Catalysed by ribonucleoside-triphosphate reductase (formate): DSQ20_09450.
- CMP <=> CDP. ATP + CMP <=> ADP + CDP (R00512, EC 2.7.4.25). Catalysed by CMP/dCMP kinase: DSQ20_02260.
- dCMP => dUMP. dCMP + H2O <=> dUMP + Ammonia (R01663, EC 3.5.4.12). Catalysed by dCMP deaminase: DSQ20_06145.
- dCMP <=> dCDP. ATP + dCMP <=> ADP + dCDP (R01665, EC 2.7.4.25). Catalysed by CMP/dCMP kinase: DSQ20_02260.
- 2'-Deoxy-5-hydroxymethylcytidine-5'-diphosphate => 2'-Deoxy-5-hydroxymethylcytidine-5'-triphosphate. 2'-Deoxy-5-hydroxymethylcytidine-5'-diphosphate + ATP <=> 2'-Deoxy-5-hydroxymethylcytidine-5'-triphosphate + ADP (R00139, EC 2.7.4.6). Catalysed by nucleoside-diphosphate kinase: DSQ20_01380.
- CTP => dCTP. CTP + Formate <=> dCTP + CO2 + H2O (R11636, EC 1.1.98.6). Catalysed by ribonucleoside-triphosphate reductase (formate): DSQ20_09450.
- P1,P4-Bis(5'-uridyl) tetraphosphate => UTP. P1,P4-Bis(5'-uridyl) tetraphosphate + H2O <=> UTP + UMP (R00969, EC 3.6.1.17). Catalysed by bis(5'-nucleosidyl)-tetraphosphatase: DSQ20_08345.

Compounds on the reference map, across all species
UDP; DNA; RNA; CMP; CTP; L-Glutamine; UTP; Urea; beta-Alanine; UMP; Uracil; CDP; 5-Phospho-alpha-D-ribose 1-diphosphate; Carbamoyl phosphate; Thymine; Thymidine; 3-Oxopropanoate; dCMP; Orotate; Uridine; (S)-Dihydroorotate; dTDP; dTMP; dUMP; Cytosine; Malonate; 5,6-Dihydrouracil; N-Carbamoyl-L-aspartate; dCTP; dTTP; dUTP; Cytidine; Deoxyuridine; 2-Deoxy-D-ribose 1-phosphate; dCDP; Barbiturate; Deoxycytidine; 3',5'-Cyclic CMP; 3-Hydroxypropanoate; Orotidine 5'-phosphate; Pseudouridine 5'-phosphate; (R)-3-Amino-2-methylpropanoate; dUDP; 3'-UMP; Carbamate; Pseudouridine; Methylmalonate; 2',3'-Cyclic CMP; 2',3'-Cyclic UMP; 5-Methylcytosine; 3-Ureidopropionate; 5-Hydroxymethyldeoxycytidylate; 5-Methylbarbiturate; 3'-CMP; P1,P4-Bis(5'-uridyl) tetraphosphate; 2'-Deoxy-5-hydroxymethylcytidine-5'-diphosphate; 2'-Deoxy-5-hydroxymethylcytidine-5'-triphosphate; 3-Oxo-3-ureidopropanoate; (Z)-3-Ureidoacrylate peracid; (Z)-3-Peroxyaminoacrylate; Aminoacrylate; Ureidoacrylate; 3-Oxo-3-ureidoisobutyrate; (R)-5,6-Dihydrothymine; (R)-3-Ureidoisobutyrate; 3',5'-Cyclic UMP

This pathway is Pyrimidine metabolism - Nitrosarchaeum sp. AC2.
KEGG pathway nic00240
Class: Metabolism > Nucleotide metabolism

Modules complete in this genome
- Pyrimidine ribonucleotide biosynthesis, UMP => UDP/UTP,CDP/CTP (M00052)

Related pathways
- Pentose phosphate pathway; Arginine biosynthesis; Alanine, aspartate and glutamate metabolism; Valine, leucine and isoleucine degradation; beta-Alanine metabolism
